# Arginine and proline metabolism - Agromyces badenianii
KEGG pathway agm00330
Organism: Agromyces badenianii (Prokaryotes > Bacteria > Actinomycetota > Agromyces)
Derived from the reference map by orthology, which does not show that the pathway is active here.
Only part of this genome's gene assignments is listed here.
Class: Metabolism > Amino acid metabolism

[Proline biosynthesis, glutamate => proline (module M00015, complete in this genome)]
(1) L-Glutamate => L-Glutamyl 5-phosphate. ATP + L-Glutamate <=> ADP + L-Glutamyl 5-phosphate (R00239, EC 2.7.2.11). Catalysed by glutamate 5-kinase: proB (DCE93_07755).
(2) L-Glutamyl 5-phosphate => L-Glutamate 5-semialdehyde. L-Glutamate 5-semialdehyde + Orthophosphate + NADP+ <=> L-Glutamyl 5-phosphate + NADPH + H+ (R03313, EC 1.2.1.41). Catalysed by glutamate-5-semialdehyde dehydrogenase: DCE93_07750.
(3) L-Glutamate 5-semialdehyde <=> (S)-1-Pyrroline-5-carboxylate. L-Glutamate 5-semialdehyde <=> (S)-1-Pyrroline-5-carboxylate + H2O (R03314). Non-enzymatic.
(4) (S)-1-Pyrroline-5-carboxylate <=> L-Proline. L-Proline + NADP+ <=> (S)-1-Pyrroline-5-carboxylate + NADPH + H+ (R01251, EC 1.5.1.2). Catalysed by pyrroline-5-carboxylate reductase: DCE93_01405.

[Proline degradation, proline => glutamate (module M00970, complete in this genome)]
(1) L-Proline => (S)-1-Pyrroline-5-carboxylate. L-Proline + Quinone <=> (S)-1-Pyrroline-5-carboxylate + Hydroquinone (R01253, EC 1.5.5.2). Catalysed by RHH-type transcriptional regulator, proline utilization regulon repressor / proline dehydrogenase / delta 1-pyrroline-5-carboxylate dehydrogenase: DCE93_00880.
(2) (S)-1-Pyrroline-5-carboxylate <=> L-Glutamate 5-semialdehyde. L-Glutamate 5-semialdehyde <=> (S)-1-Pyrroline-5-carboxylate + H2O (R03314). Non-enzymatic.
(3) L-Glutamate 5-semialdehyde => L-Glutamate. L-Glutamate 5-semialdehyde + NADP+ + H2O <=> L-Glutamate + NADPH + H+ (R13148, EC 1.2.1.88). Catalysed by RHH-type transcriptional regulator, proline utilization regulon repressor / proline dehydrogenase / delta 1-pyrroline-5-carboxylate dehydrogenase: DCE93_00880.

[Proline metabolism (module M00972, partly present)]
(1) L-Ornithine <=> L-Glutamate 5-semialdehyde. L-Ornithine + 2-Oxoglutarate <=> L-Glutamate 5-semialdehyde + L-Glutamate (R00667, EC 2.6.1.13). Catalysed by ornithine--oxo-acid transaminase: rocD (DCE93_00910).
(2) L-Glutamate 5-semialdehyde <=> (S)-1-Pyrroline-5-carboxylate. L-Glutamate 5-semialdehyde <=> (S)-1-Pyrroline-5-carboxylate + H2O (R03314). Non-enzymatic.
(3) (S)-1-Pyrroline-5-carboxylate <=> L-Proline. L-Proline + NAD+ <=> (S)-1-Pyrroline-5-carboxylate + NADH + H+ (R01248, EC 1.5.1.2). Catalysed by pyrroline-5-carboxylate reductase: DCE93_01405. Alternatively: Reaction R01251 (DCE93_01405), as in step 4 of module M00015.
(4) L-Proline => (S)-1-Pyrroline-5-carboxylate. Reaction R01253 (DCE93_00880), as in step 1 of module M00970.

[Polyamine biosynthesis, arginine => ornithine => putrescine (module M00134, partly present)]
(1) L-Arginine => L-Ornithine. L-Arginine + H2O <=> L-Ornithine + Urea (R00551, EC 3.5.3.1). Catalysed by arginase: DCE93_04685. Alternatively: L-Arginine + 2 H2O <=> L-Ornithine + CO2 + 2 Ammonia (R13308, EC 3.5.3.27). Catalysed by arginine dihydrolase: DCE93_00905.
(2) L-Ornithine => Putrescine. Reaction R00670.

[Further reactions]
N4-Acetylaminobutanal => 4-Acetamidobutanoate. N4-Acetylaminobutanal + NAD+ + H2O <=> 4-Acetamidobutanoate + NADH + H+ (R05050, EC 1.2.1.3). Catalysed by aldehyde dehydrogenase (NAD+): DCE93_05205.
4-Guanidinobutanamide => 4-Guanidinobutanoate. 4-Guanidinobutanamide + H2O <=> 4-Guanidinobutanoate + Ammonia (R03180, EC 3.5.1.4). Catalysed by amidase: DCE93_04650, DCE93_12685.
Agmatine => N-Carbamoylputrescine. Agmatine + H2O <=> N-Carbamoylputrescine + Ammonia (R01416, EC 3.5.3.12). Catalysed by agmatine deiminase: DCE93_12690.
Putrescine => 4-Aminobutyraldehyde. Putrescine + Oxygen + H2O <=> 4-Aminobutyraldehyde + Ammonia + Hydrogen peroxide (R01151, EC 1.4.3.10). Catalysed by putrescine oxidase: DCE93_01895.
4-Aminobutyraldehyde => 4-Aminobutanoate. 4-Aminobutyraldehyde + NADP+ + H2O <=> 4-Aminobutanoate + NADPH + H+ (R01986, EC 1.2.1.3). Catalysed by aldehyde dehydrogenase (NAD+): DCE93_05205.
4-Aminobutyraldehyde => 4-Aminobutanoate. 4-Aminobutyraldehyde + NAD+ + H2O <=> 4-Aminobutanoate + NADH + H+ (R02549, EC 1.2.1.3). Catalysed by aldehyde dehydrogenase (NAD+): DCE93_05205.
Putrescine => N-Acetylputrescine. Acetyl-CoA + Putrescine <=> CoA + N-Acetylputrescine (R01154, EC 2.3.1.57). Catalysed by diamine N-acetyltransferase: DCE93_11085.
L-Glutamate 5-semialdehyde => L-Glutamate. L-Glutamate 5-semialdehyde + NAD+ + H2O <=> L-Glutamate + NADH + H+ (R00245, EC 1.2.1.88). Catalysed by RHH-type transcriptional regulator, proline utilization regulon repressor / proline dehydrogenase / delta 1-pyrroline-5-carboxylate dehydrogenase: DCE93_00880.
(S)-1-Pyrroline-5-carboxylate => L-Glutamate. (S)-1-Pyrroline-5-carboxylate + NAD+ + 2 H2O <=> L-Glutamate + NADH + H+ (R00707, EC 1.2.1.88). Catalysed by RHH-type transcriptional regulator, proline utilization regulon repressor / proline dehydrogenase / delta 1-pyrroline-5-carboxylate dehydrogenase: DCE93_00880.
L-1-Pyrroline-3-hydroxy-5-carboxylate => Hydroxyproline. Hydroxyproline + NAD+ <=> L-1-Pyrroline-3-hydroxy-5-carboxylate + NADH + H+ (R03291, EC 1.5.1.2). Catalysed by pyrroline-5-carboxylate reductase: DCE93_01405.
L-1-Pyrroline-3-hydroxy-5-carboxylate => Hydroxyproline. Hydroxyproline + NADP+ <=> L-1-Pyrroline-3-hydroxy-5-carboxylate + NADPH + H+ (R03293, EC 1.5.1.2). Catalysed by pyrroline-5-carboxylate reductase: DCE93_01405.
L-4-Hydroxyglutamate semialdehyde => L-erythro-4-Hydroxyglutamate. L-erythro-4-Hydroxyglutamate + NADH + H+ <=> L-4-Hydroxyglutamate semialdehyde + NAD+ + H2O (R05051, EC 1.2.1.88). Catalysed by RHH-type transcriptional regulator, proline utilization regulon repressor / proline dehydrogenase / delta 1-pyrroline-5-carboxylate dehydrogenase: DCE93_00880.
L-erythro-4-Hydroxyglutamate => (4R)-4-Hydroxy-2-oxoglutarate. L-erythro-4-Hydroxyglutamate + 2-Oxoglutarate <=> (4R)-4-Hydroxy-2-oxoglutarate + L-Glutamate (R05052, EC 2.6.1.1). Catalysed by aspartate aminotransferase: DCE93_01985; aspartate aminotransferase: DCE93_02095.
L-1-Pyrroline-3-hydroxy-5-carboxylate => L-erythro-4-Hydroxyglutamate. L-1-Pyrroline-3-hydroxy-5-carboxylate + NAD+ + 2 H2O <=> L-erythro-4-Hydroxyglutamate + NADH + H+ (R04444, EC 1.2.1.88). Catalysed by RHH-type transcriptional regulator, proline utilization regulon repressor / proline dehydrogenase / delta 1-pyrroline-5-carboxylate dehydrogenase: DCE93_00880.
L-1-Pyrroline-3-hydroxy-5-carboxylate => L-erythro-4-Hydroxyglutamate. L-1-Pyrroline-3-hydroxy-5-carboxylate + NADP+ + 2 H2O <=> L-erythro-4-Hydroxyglutamate + NADPH + H+ (R04445, EC 1.2.1.88). Catalysed by RHH-type transcriptional regulator, proline utilization regulon repressor / proline dehydrogenase / delta 1-pyrroline-5-carboxylate dehydrogenase: DCE93_00880.
Peptide => L-Proline. Peptide + H2O <=> L-Proline + Peptide (R00135, EC 3.4.11.5). Catalysed by proline iminopeptidase: pip (DCE93_12200).

[Modules complete in this genome]
Proline biosynthesis, glutamate => proline (M00015)
Proline degradation, proline => glutamate (M00970)
